EMBL GEMs Neptunomonas phycophila CECT 8716: Transport, Inner Membrane
Organism: Neptunomonas phycophila CECT 8716
134 reactions and 77 genes.
The model file names no subsystems; reactions are grouped by the subsystem or pathway that their identifiers have in BiGG, VMH, KEGG or MetaCyc, so a group may be only a fragment of its pathway.

reaction | equation | compartment | EC | gene rule | PMID
12DGR161tipp: 1,2 diacylglycerol transport via flipping (periplasm to cytoplasm, n-C16:1) | 1,2-Diacyl-sn-glycerol (dihexadec-9-enoyl, n-C16:1) [periplasm] -> 1,2-Diacyl-sn-glycerol (dihexadec-9-enoyl, n-C16:1) [cytosol] | several | - | - | -
12DGR181tipp: 1,2 diacylglycerol transport via flipping (periplasm to cytoplasm, n-C18:1) | 1,2-Diacyl-sn-glycerol (dioctadec-11-enoyl, n-C18:1) [periplasm] -> 1,2-Diacyl-sn-glycerol (dioctadec-11-enoyl, n-C18:1) [cytosol] | several | - | - | -
2AGPE120tipp: 2-Acyl-sn-glycero-3-phosphoethanolamine (n-C12:0) transporter via facilitated diffusion (periplasm) | 2-Acyl-sn-glycero-3-phosphoethanolamine (n-C12:0) [periplasm] -> 2-Acyl-sn-glycero-3-phosphoethanolamine (n-C12:0) [cytosol] | several | - | - | -
2AGPE140tipp: 2-Acyl-sn-glycero-3-phosphoethanolamine (n-C14:0) transporter via facilitated diffusion (periplasm) | 2-Acyl-sn-glycero-3-phosphoethanolamine (n-C14:0) [periplasm] -> 2-Acyl-sn-glycero-3-phosphoethanolamine (n-C14:0) [cytosol] | several | - | - | -
2AGPE141tipp: 2-Acyl-sn-glycero-3-phosphoethanolamine (n-C14:1) transporter via facilitated diffusion (periplasm) | 2-Acyl-sn-glycero-3-phosphoethanolamine (n-C14:1) [periplasm] -> 2-Acyl-sn-glycero-3-phosphoethanolamine (n-C14:1) [cytosol] | several | - | - | -
2AGPE161tipp: 2-Acyl-sn-glycero-3-phosphoethanolamine (n-C16:1) transporter via facilitated diffusion (periplasm) | 2-Acyl-sn-glycero-3-phosphoethanolamine (n-C16:1) [periplasm] -> 2-Acyl-sn-glycero-3-phosphoethanolamine (n-C16:1) [cytosol] | several | - | - | -
2AGPE181tipp: 2-Acyl-sn-glycero-3-phosphoethanolamine (n-C18:1) transporter via facilitated diffusion (periplasm) | 2-Acyl-sn-glycero-3-phosphoethanolamine (n-C18:1) [periplasm] -> 2-Acyl-sn-glycero-3-phosphoethanolamine (n-C18:1) [cytosol] | several | - | - | -
2AGPG120tipp: 2-Acyl-sn-glycero-3-phosphoglycerol (n-C12:0) transporter via facilitated diffusion (periplasm) | 2-Acyl-sn-glycero-3-phosphoglycerol (n-C12:0) [periplasm] -> 2-Acyl-sn-glycero-3-phosphoglycerol (n-C12:0) [cytosol] | several | - | - | -
2AGPG140tipp: 2-Acyl-sn-glycero-3-phosphoglycerol (n-C14:0) transporter via facilitated diffusion (periplasm) | 2-Acyl-sn-glycero-3-phosphoglycerol (n-C14:0) [periplasm] -> 2-Acyl-sn-glycero-3-phosphoglycerol (n-C14:0) [cytosol] | several | - | - | -
2AGPG141tipp: 2-Acyl-sn-glycero-3-phosphoglycerol (n-C14:1) transporter via facilitated diffusion (periplasm) | 2-Acyl-sn-glycero-3-phosphoglycerol (n-C14:1) [periplasm] -> 2-Acyl-sn-glycero-3-phosphoglycerol (n-C14:1) [cytosol] | several | - | - | -
2AGPG160tipp: 2-Acyl-sn-glycero-3-phosphoglycerol (n-C16:0) transporter via facilitated diffusion (periplasm) | 2-Acyl-sn-glycero-3-phosphoglycerol (n-C16:0) [periplasm] -> 2-Acyl-sn-glycero-3-phosphoglycerol (n-C16:0) [cytosol] | several | - | - | -
2AGPG161tipp: 2-Acyl-sn-glycero-3-phosphoglycerol (n-C16:1) transporter via facilitated diffusion (periplasm) | 2-Acyl-sn-glycero-3-phosphoglycerol (n-C16:1) [periplasm] -> 2-Acyl-sn-glycero-3-phosphoglycerol (n-C16:1) [cytosol] | several | - | - | -
2AGPG180tipp: 2-Acyl-sn-glycero-3-phosphoglycerol (n-C18:0) transporter via facilitated diffusion (periplasm) | 2-Acyl-sn-glycero-3-phosphoglycerol (n-C18:0) [periplasm] -> 2-Acyl-sn-glycero-3-phosphoglycerol (n-C18:0) [cytosol] | several | - | - | -
2AGPG181tipp: 2-Acyl-sn-glycero-3-phosphoglycerol (n-C18:1) transporter via facilitated diffusion (periplasm) | 2-Acyl-sn-glycero-3-phosphoglycerol (n-C18:1) [periplasm] -> 2-Acyl-sn-glycero-3-phosphoglycerol (n-C18:1) [cytosol] | several | - | - | -
3MBt2pp: H+/Isovalerate symport (periplasm) | H+ [periplasm] + 3-Methylbutanoic acid [periplasm] -> H+ [cytosol] + 3-Methylbutanoic acid [cytosol] | several | - | FLM49_RS03310 | -
3MBt4pp: Na+/Isovalerate symport (periplasm) | Sodium [periplasm] + 3-Methylbutanoic acid [periplasm] -> Sodium [cytosol] + 3-Methylbutanoic acid [cytosol] | several | - | FLM49_RS03310 | -
4HOXPACt2pp: 4 hydroxyphenylacetate transport in via proton symport periplasm | H+ [periplasm] + 4-Hydroxyphenylacetate [periplasm] -> H+ [cytosol] + 4-Hydroxyphenylacetate [cytosol] | several | - | WP_075173318.1 | -
ACACt2pp: Acetoacetate transport via proton symport  (periplasm) | Acetoacetate [periplasm] + H+ [periplasm] <-> Acetoacetate [cytosol] + H+ [cytosol] | several | - | WP_075172873.1 | -
ACSERtpp: O-Acetyl-L-serine export via facilitated transport | O-Acetyl-L-serine [cytosol] -> O-Acetyl-L-serine [periplasm] | several | - | WP_075172583.1 or WP_083610074.1 | -
ACt2rpp: Acetate reversible transport via proton symport (periplasm) | Acetate [periplasm] + H+ [periplasm] <-> Acetate [cytosol] + H+ [cytosol] | several | - | FLM49_RS03310 | -
ACt4pp: Na+/Acetate symport (periplasm) | Acetate [periplasm] + Sodium [periplasm] <-> Acetate [cytosol] + Sodium [cytosol] | several | - | FLM49_RS03310 | -
ALAALAabcpp: D-alanyl-D-alanine (DalaDala) transport via ABC system (periplasm) | ATP [cytosol] + H2O [cytosol] + D-Alanyl-D-alanine [periplasm] -> ADP [cytosol] + D-Alanyl-D-alanine [cytosol] + H+ [cytosol] + Phosphate [cytosol] | several | - | (FLM49_RS12180 and WP_075172795.1 and FLM49_RS12190 and WP_075172797.1 and FLM49_RS12175) or (FLM49_RS12180 and WP_075172795.1 and FLM49_RS12190 and WP_075173229.1 and FLM49_RS12175) | -
ALAt4pp: L-alanine transport in via sodium symport (periplasm) | L-Alanine [periplasm] + Sodium [periplasm] -> L-Alanine [cytosol] + Sodium [cytosol] | several | - | WP_075171806.1 | -
ASO3t8pp: Arsenite efflux via ATP hydrolysis (periplasm) | Arsenite [cytosol] + ATP [cytosol] + H2O [cytosol] -> ADP [cytosol] + H+ [cytosol] + Phosphate [cytosol] + Arsenite [periplasm] | several | 3.6.3.16 | WP_075173639.1 | -
ASO4rt2rpp: Arsenate reversible transport via symport (periplasm) | H+ [periplasm] + Arsenate [periplasm] <-> Arsenate [cytosol] + H+ [cytosol] | several | - | - | -
ASPabcpp: L-aspartate transport via ABC system (periplasm) | ATP [cytosol] + H2O [cytosol] + L-Aspartate [periplasm] -> ADP [cytosol] + L-Aspartate [cytosol] + H+ [cytosol] + Phosphate [cytosol] | several | 3.6.3.21 | FLM49_RS06285 and FLM49_RS06290 and WP_075171777.1 and FLM49_RS06300 | -
ASPt2pp: L-aspartate transport in via proton symport (periplasm) | L-Aspartate [periplasm] + H+ [periplasm] -> L-Aspartate [cytosol] + H+ [cytosol] | several | - | WP_075174035.1 | -
BTOHt2rpp: Butanol transport via proton symport (periplasm) | H+ [periplasm] + Butanol [periplasm] <-> H+ [cytosol] + Butanol [cytosol] | several | - | - | -
BUTSO3abcpp: Butanesulfonate transport via ABC system (periplasm) | ATP [cytosol] + H2O [cytosol] + Butanesulfonate [periplasm] -> ADP [cytosol] + Butanesulfonate [cytosol] + H+ [cytosol] + Phosphate [cytosol] | several | - | (FLM49_RS16220 and tauA and FLM49_RS17500) or (tauA and FLM49_RS17500 and WP_075174119.1) | -
BUTt2rpp: Butyrate transport via proton symport, reversible (periplasm) | Butyrate (n-C4:0) [periplasm] + H+ [periplasm] <-> Butyrate (n-C4:0) [cytosol] + H+ [cytosol] | several | - | FLM49_RS03310 or WP_075172873.1 | -
BUTt4pp: Butyrate transport via sodium symport (periplasm) | Butyrate (n-C4:0) [periplasm] + Sodium [periplasm] -> Butyrate (n-C4:0) [cytosol] + Sodium [cytosol] | several | - | FLM49_RS03310 | -
BZt1pp: Benzoate transport in via proton symport (periplasm) | H+ [periplasm] + Benzoate [periplasm] -> H+ [cytosol] + Benzoate [cytosol] | several | - | WP_075172153.1 | -
CGLYabcpp: L-Cysteinylglycine (Cys-Gly) transport via ABC system (periplasm) | ATP [cytosol] + H2O [cytosol] + Cys-Gly [periplasm] -> ADP [cytosol] + Cys-Gly [cytosol] + H+ [cytosol] + Phosphate [cytosol] | several | - | (FLM49_RS12180 and WP_075172795.1 and FLM49_RS12190 and WP_075172797.1 and FLM49_RS12175) or (FLM49_RS12180 and WP_075172795.1 and FLM49_RS12190 and WP_075173229.1 and FLM49_RS12175) | -
CO2tpp: CO2 transporter via diffusion (periplasm) | CO2 [periplasm] <-> CO2 [cytosol] | several | - | none (spontaneous) | -
DALAt2pp: D-alanine transport in via proton symport (periplasm) | D-Alanine [periplasm] + H+ [periplasm] -> D-Alanine [cytosol] + H+ [cytosol] | several | - | - | -
ETHSO3abcpp: Ethanesulfonate transport via ABC system (periplasm) | ATP [cytosol] + H2O [cytosol] + Ethanesulfonate [periplasm] -> ADP [cytosol] + Ethanesulfonate [cytosol] + H+ [cytosol] + Phosphate [cytosol] | several | - | tauA and FLM49_RS17500 and WP_075174119.1 | -
ETOHtrpp: Ethanol reversible transport via diffusion (periplasm) | Ethanol [periplasm] <-> Ethanol [cytosol] | several | - | none (spontaneous) | -
FACOAL40It2pp: Fatty-acid--CoA ligase (isobutanoate transport via vectoral Co-A coupling) | ATP [cytosol] + CoA [cytosol] + H+ [periplasm] + Isobutyrate [periplasm] -> AMP [cytosol] + H+ [cytosol] + Diphosphate [cytosol] + Isobutyryl-CoA [cytosol] | several | - | WP_075171377.1 | -
FACOAL40t2pp: Fatty-acid--CoA ligase (butanoate transport via vectoral Co-A coupling) | ATP [cytosol] + CoA [cytosol] + Butyrate (n-C4:0) [periplasm] + H+ [periplasm] -> AMP [cytosol] + Butanoyl-CoA [cytosol] + H+ [cytosol] + Diphosphate [cytosol] | several | - | WP_075171377.1 | -
FACOAL50It2pp: Fatty-acid--CoA ligase (isovalerate transport via vectoral Co-A coupling) | ATP [cytosol] + CoA [cytosol] + H+ [periplasm] + 3-Methylbutanoic acid [periplasm] -> AMP [cytosol] + H+ [cytosol] + Diphosphate [cytosol] + Isovaleryl-CoA [cytosol] | several | - | WP_075171377.1 | -
FE2Gabcpp: Iron (II) transport via ABC system (GTP) (periplasm) | GTP [cytosol] + H2O [cytosol] + Fe2+ [periplasm] -> Fe2+ [cytosol] + GDP [cytosol] + H+ [cytosol] + Phosphate [cytosol] | several | - | ychF | -
FE3Gabcpp: Iron (III) transport via ABC system (GTP) (periplasm) | GTP [cytosol] + H2O [cytosol] + Fe3+ [periplasm] -> Fe3+ [cytosol] + GDP [cytosol] + H+ [cytosol] + Phosphate [cytosol] | several | - | ychF | -
FEENTER2tpp: Enterochelin transport2 via ABC system periplasm | ATP [cytosol] + Enterochelin [cytosol] + H2O [cytosol] -> ADP [cytosol] + H+ [cytosol] + Phosphate [cytosol] + Enterochelin [periplasm] | several | - | WP_075172756.1 | -
GALabcpp: D-galactose transport via ABC system (periplasm) | ATP [cytosol] + H2O [cytosol] + D-Galactose [periplasm] -> ADP [cytosol] + D-Galactose [cytosol] + H+ [cytosol] + Phosphate [cytosol] | several | 3.6.3.17 | (WP_075171929.1 and WP_075172460.1 and FLM49_RS10305) or (WP_075172460.1 and FLM49_RS10305 and FLM49_RS10310) or (WP_075173514.1 and FLM49_RS17730 and WP_075173979.1) | -
GLCabcpp: D-glucose transport via ABC system (periplasm) | ATP [cytosol] + H2O [cytosol] + D-Glucose [periplasm] -> ADP [cytosol] + D-Glucose [cytosol] + H+ [cytosol] + Phosphate [cytosol] | several | 3.6.3.17 | (WP_075171929.1 and WP_075172460.1 and FLM49_RS10305) or (WP_075172460.1 and FLM49_RS10305 and FLM49_RS10310) or (WP_075173280.1 and FLM49_RS16520 and WP_075173282.1 and FLM49_RS16530) | -
GLCNt2rpp: D-gluconate transport via proton symport, reversible (periplasm) | D-Gluconate [periplasm] + H+ [periplasm] <-> D-Gluconate [cytosol] + H+ [cytosol] | several | - | - | -
GLCURt2rpp: D-glucuronate transport via proton symport, reversible (periplasm) | D-Glucuronate [periplasm] + H+ [periplasm] <-> D-Glucuronate [cytosol] + H+ [cytosol] | several | - | - | -
GLNabcpp: L-glutamine transport via ABC system (periplasm) | ATP [cytosol] + H2O [cytosol] + L-Glutamine [periplasm] -> ADP [cytosol] + L-Glutamine [cytosol] + H+ [cytosol] + Phosphate [cytosol] | several | 3.6.3.21 | WP_075171680.1 and FLM49_RS05740 | -
GLUabcpp: L-glutamate transport via ABC system (periplasm) | ATP [cytosol] + H2O [cytosol] + L-Glutamate [periplasm] -> ADP [cytosol] + L-Glutamate [cytosol] + H+ [cytosol] + Phosphate [cytosol] | several | 3.6.3.21 | FLM49_RS06285 and FLM49_RS06290 and WP_075171777.1 and FLM49_RS06300 | -
GLUt2rpp: L-glutamate transport via proton symport, reversible (periplasm) | L-Glutamate [periplasm] + H+ [periplasm] <-> L-Glutamate [cytosol] + H+ [cytosol] | several | - | WP_075174035.1 | -
GLYBabcpp: Glycine betaine transport via ABC system (periplasm) | ATP [cytosol] + H2O [cytosol] + Glycine betaine [periplasm] -> ADP [cytosol] + Glycine betaine [cytosol] + H+ [cytosol] + Phosphate [cytosol] | several | - | WP_075173195.1 and WP_075173298.1 and WP_075173591.1 | -
GLYC3Pt6pp: Glycerol-3-phosphate : phosphate antiporter (periplasm) | Phosphate [cytosol] + Glycerol 3-phosphate [periplasm] -> Glycerol 3-phosphate [cytosol] + Phosphate [periplasm] | several | - | - | -
GLYCtpp: Glycerol transport via channel (periplasm) | Glycerol [cytosol] <-> Glycerol [periplasm] | several | - | none (spontaneous) | -
GLYt4pp: Glycine transport in via sodium symport (periplasm) | Glycine [periplasm] + Sodium [periplasm] -> Glycine [cytosol] + Sodium [cytosol] | several | - | WP_075171806.1 | -
GTHRDabc2pp: Glutathione export via ABC system (cytoplasm to periplasm) | ATP [cytosol] + Reduced glutathione [cytosol] + H2O [cytosol] -> ADP [cytosol] + H+ [cytosol] + Phosphate [cytosol] + Reduced glutathione [periplasm] | several | - | WP_083610062.1 or (WP_075172096.1 and WP_075172097.1) or (WP_075172096.1 and WP_075172756.1) | -
GUAtpp: Guanine transport via diffusion (periplasm) | Guanine [periplasm] <-> Guanine [cytosol] | several | - | WP_075173990.1 | -
H2Otpp: H2O transport via diffusion (periplasm) | H2O [periplasm] <-> H2O [cytosol] | several | - | none (spontaneous) | -
H2tpp: Hydrogen transport diffusion (periplasm) | H2 [periplasm] <-> H2 [cytosol] | several | - | none (spontaneous) | -
HEXt2rpp: Hexanoate transport via proton symport, reversible (periplasm) | H+ [periplasm] + Hexanoate (n-C6:0) [periplasm] <-> H+ [cytosol] + Hexanoate (n-C6:0) [cytosol] | several | - | WP_075172873.1 | -
HISabcpp: L-histidine transport via ABC system (periplasm) | ATP [cytosol] + H2O [cytosol] + L-Histidine [periplasm] -> ADP [cytosol] + H+ [cytosol] + L-Histidine [cytosol] + Phosphate [cytosol] | several | 3.6.3.21 | (WP_075171680.1 and FLM49_RS05740) or (FLM49_RS06285 and FLM49_RS06290 and WP_075171777.1 and FLM49_RS06300) | -
HXANt2pp: Hypoxanthine transport in via proton symport (periplasm) | H+ [periplasm] + Hypoxanthine [periplasm] -> H+ [cytosol] + Hypoxanthine [cytosol] | several | - | - | -
ILEabcpp: L-isoleucine transport via ABC system (periplasm) | ATP [cytosol] + H2O [cytosol] + L-Isoleucine [periplasm] -> ADP [cytosol] + H+ [cytosol] + L-Isoleucine [cytosol] + Phosphate [cytosol] | several | - | (FLM49_RS06285 and FLM49_RS06290 and WP_075171777.1 and FLM49_RS06300) or (FLM49_RS14370 and livG and WP_075173715.1 and WP_075173716.1 and WP_075173717.1) | -
ISETACabcpp: Isethionate transport via ABC system (periplasm) | ATP [cytosol] + H2O [cytosol] + Isethionic acid [periplasm] -> ADP [cytosol] + H+ [cytosol] + Isethionic acid [cytosol] + Phosphate [cytosol] | several | - | (FLM49_RS16220 and tauA and FLM49_RS17500) or (tauA and FLM49_RS17500 and WP_075174119.1) | -
LCTSt3ipp: Lactose transport via proton aniport (periplasm) | Lactose [cytosol] + H+ [periplasm] -> H+ [cytosol] + Lactose [periplasm] | several | - | WP_075172880.1 | -
LEUabcpp: L-leucine transport via ABC system (periplasm) | ATP [cytosol] + H2O [cytosol] + L-Leucine [periplasm] -> ADP [cytosol] + H+ [cytosol] + L-Leucine [cytosol] + Phosphate [cytosol] | several | - | (FLM49_RS06285 and FLM49_RS06290 and WP_075171777.1 and FLM49_RS06300) or (FLM49_RS14370 and livG and WP_075173715.1 and WP_075173716.1) or (FLM49_RS14370 and livG and WP_075173715.1 and WP_075173716.1 and WP_075173717.1) | -
MEOHtrpp: Methanol reversible transport via diffusion (periplasm) | Methanol [periplasm] <-> Methanol [cytosol] | several | - | none (spontaneous) | -
METabcpp: L-methionine transport via ABC system (periplasm) | ATP [cytosol] + H2O [cytosol] + L-Methionine [periplasm] -> ADP [cytosol] + H+ [cytosol] + L-Methionine [cytosol] + Phosphate [cytosol] | several | - | FLM49_RS06285 and FLM49_RS06290 and WP_075171777.1 and FLM49_RS06300 | -
MSO3abcpp: Methanesulfonate transport via ABC system (periplasm) | ATP [cytosol] + H2O [cytosol] + Methanesulfonate [periplasm] -> ADP [cytosol] + H+ [cytosol] + Methanesulfonate [cytosol] + Phosphate [cytosol] | several | - | tauA and FLM49_RS17500 and WP_075174119.1 | -
NH4t4pp: Ammonium transport out via K+ antiport (periplasm) | Potassium [cytosol] + Ammonium [periplasm] -> Ammonium [cytosol] + Potassium [periplasm] | several | - | FLM49_RS06795 | -
OXFOt4pp: Oxalate:Formate antiporter (periplasm) | Formate [cytosol] + Oxalate [periplasm] <-> Oxalate [cytosol] + Formate [periplasm] | several | - | - | -
PA120abcpp: Phosphatidate transport via ABC system (n-C12:0, periplasm) | ATP [cytosol] + H2O [cytosol] + 1,2-didodecanoyl-sn-glycerol 3-phosphate [cytosol] -> ADP [cytosol] + H+ [cytosol] + Phosphate [cytosol] + 1,2-didodecanoyl-sn-glycerol 3-phosphate [periplasm] | several | - | WP_075172203.1 or WP_083610062.1 | -
PA140abcpp: Phosphatidate transport via ABC system (n-C14:0, periplasm) | ATP [cytosol] + H2O [cytosol] + 1,2-ditetradecanoyl-sn-glycerol 3-phosphate [cytosol] -> ADP [cytosol] + H+ [cytosol] + Phosphate [cytosol] + 1,2-ditetradecanoyl-sn-glycerol 3-phosphate [periplasm] | several | - | WP_075172203.1 or WP_083610062.1 | -
PA141abcpp: Phosphatidate transport via ABC system (n-C14:1, periplasm) | ATP [cytosol] + H2O [cytosol] + 1,2-ditetradec-7-enoyl-sn-glycerol 3-phosphate [cytosol] -> ADP [cytosol] + H+ [cytosol] + Phosphate [cytosol] + 1,2-ditetradec-7-enoyl-sn-glycerol 3-phosphate [periplasm] | several | - | WP_075172203.1 or WP_083610062.1 | -
PA160abcpp: Phosphatidate transport via ABC system (n-C16:0, periplasm) | ATP [cytosol] + H2O [cytosol] + 1,2-dihexadecanoyl-sn-glycerol 3-phosphate [cytosol] -> ADP [cytosol] + H+ [cytosol] + Phosphate [cytosol] + 1,2-dihexadecanoyl-sn-glycerol 3-phosphate [periplasm] | several | - | WP_075172203.1 or WP_083610062.1 | -
PA161abcpp: Phosphatidate transport via ABC system (n-C16:1, periplasm) | ATP [cytosol] + H2O [cytosol] + 1,2-dihexadec-9-enoyl-sn-glycerol 3-phosphate [cytosol] -> ADP [cytosol] + H+ [cytosol] + Phosphate [cytosol] + 1,2-dihexadec-9-enoyl-sn-glycerol 3-phosphate [periplasm] | several | - | WP_075172203.1 or WP_083610062.1 | -
PA180abcpp: Phosphatidate transport via ABC system (n-C18:0, periplasm) | ATP [cytosol] + H2O [cytosol] + 1,2-dioctadecanoyl-sn-glycerol 3-phosphate [cytosol] -> ADP [cytosol] + H+ [cytosol] + Phosphate [cytosol] + 1,2-dioctadecanoyl-sn-glycerol 3-phosphate [periplasm] | several | - | WP_075172203.1 or WP_083610062.1 | -
PA181abcpp: Phosphatidate transport via ABC system (n-C18:1, periplasm) | ATP [cytosol] + H2O [cytosol] + 1,2-dioctadec-11-enoyl-sn-glycerol 3-phosphate [cytosol] -> ADP [cytosol] + H+ [cytosol] + Phosphate [cytosol] + 1,2-dioctadec-11-enoyl-sn-glycerol 3-phosphate [periplasm] | several | - | WP_075172203.1 or WP_083610062.1 | -
PACALDt2rpp: Phenylacetaldehyde reversible transport via proton symport (periplasm) | H+ [periplasm] + Phenylacetaldehyde [periplasm] <-> H+ [cytosol] + Phenylacetaldehyde [cytosol] | several | - | - | -
PACt3: Phenylacetic acid transport via sodium symport MSF | Sodium [periplasm] + Phenylacetic acid [periplasm] <-> Sodium [cytosol] + Phenylacetic acid [cytosol] | several | - | - | -
PE120abcpp: Phosphatidylethanolamine transport via ABC system (n-C12:0, periplasm) | ATP [cytosol] + H2O [cytosol] + Phosphatidylethanolamine (didodecanoyl, n-C12:0) [cytosol] -> ADP [cytosol] + H+ [cytosol] + Phosphate [cytosol] + Phosphatidylethanolamine (didodecanoyl, n-C12:0) [periplasm] | several | - | WP_075172203.1 or WP_075173369.1 or WP_083610062.1 | -
PE140abcpp: Phosphatidylethanolamine transport via ABC system (n-C14:0, periplasm) | ATP [cytosol] + H2O [cytosol] + Phosphatidylethanolamine (ditetradecanoyl, n-C14:0) [cytosol] -> ADP [cytosol] + H+ [cytosol] + Phosphate [cytosol] + Phosphatidylethanolamine (ditetradecanoyl, n-C14:0) [periplasm] | several | - | WP_075172203.1 or WP_083610062.1 | -
PE141abcpp: Phosphatidylethanolamine transport via ABC system (n-C14:1, periplasm) | ATP [cytosol] + H2O [cytosol] + Phosphatidylethanolamine (ditetradec-7-enoyl, n-C14:1) [cytosol] -> ADP [cytosol] + H+ [cytosol] + Phosphate [cytosol] + Phosphatidylethanolamine (ditetradec-7-enoyl, n-C14:1) [periplasm] | several | - | WP_075172203.1 or WP_083610062.1 | -
PE160abcpp: Phosphatidylethanolamine transport via ABC system (n-C16:0, periplasm) | ATP [cytosol] + H2O [cytosol] + Phosphatidylethanolamine (dihexadecanoyl, n-C16:0) [cytosol] -> ADP [cytosol] + H+ [cytosol] + Phosphate [cytosol] + Phosphatidylethanolamine (dihexadecanoyl, n-C16:0) [periplasm] | several | - | WP_075172203.1 or WP_075173369.1 or WP_083610062.1 | -
PE161abcpp: Phosphatidylethanolamine transport via ABC system (n-C16:1, periplasm) | ATP [cytosol] + H2O [cytosol] + Phosphatidylethanolamine (dihexadec-9enoyl, n-C16:1) [cytosol] -> ADP [cytosol] + H+ [cytosol] + Phosphate [cytosol] + Phosphatidylethanolamine (dihexadec-9enoyl, n-C16:1) [periplasm] | several | - | WP_075172203.1 or WP_075173369.1 or WP_083610062.1 | -
PE180abcpp: Phosphatidylethanolamine transport via ABC system (n-C18:0, periplasm) | ATP [cytosol] + H2O [cytosol] + Phosphatidylethanolamine (dioctadecanoyl, n-C18:0) [cytosol] -> ADP [cytosol] + H+ [cytosol] + Phosphate [cytosol] + Phosphatidylethanolamine (dioctadecanoyl, n-C18:0) [periplasm] | several | - | WP_075172203.1 or WP_075173369.1 or WP_083610062.1 | -
PE181abcpp: Phosphatidylethanolamine transport via ABC system (n-C18:1, periplasm) | ATP [cytosol] + H2O [cytosol] + Phosphatidylethanolamine (dioctadec-11-enoyl, n-C18:1) [cytosol] -> ADP [cytosol] + H+ [cytosol] + Phosphate [cytosol] + Phosphatidylethanolamine (dioctadec-11-enoyl, n-C18:1) [periplasm] | several | - | WP_075172203.1 or WP_075173369.1 or WP_083610062.1 | -
PG120abcpp: Phosphatidylglycerol transport via ABC system (n-C12:0, periplasm) | ATP [cytosol] + H2O [cytosol] + Phosphatidylglycerol (didodecanoyl, n-C12:0) [cytosol] -> ADP [cytosol] + H+ [cytosol] + Phosphate [cytosol] + Phosphatidylglycerol (didodecanoyl, n-C12:0) [periplasm] | several | - | WP_075172203.1 or WP_083610062.1 | -
PG140abcpp: Phosphatidylglycerol transport via ABC system (n-C14:0, periplasm) | ATP [cytosol] + H2O [cytosol] + Phosphatidylglycerol (ditetradecanoyl, n-C14:0) [cytosol] -> ADP [cytosol] + H+ [cytosol] + Phosphate [cytosol] + Phosphatidylglycerol (ditetradecanoyl, n-C14:0) [periplasm] | several | - | WP_075172203.1 or WP_083610062.1 | -
PG141abcpp: Phosphatidylglycerol transport via ABC system (n-C14:1, periplasm) | ATP [cytosol] + H2O [cytosol] + Phosphatidylglycerol (ditetradec-7-enoyl, n-C14:1) [cytosol] -> ADP [cytosol] + H+ [cytosol] + Phosphate [cytosol] + Phosphatidylglycerol (ditetradec-7-enoyl, n-C14:1) [periplasm] | several | - | WP_075172203.1 or WP_083610062.1 | -
PG160abcpp: Phosphatidylglycerol transport via ABC system (n-C16:0, periplasm) | ATP [cytosol] + H2O [cytosol] + Phosphatidylglycerol (dihexadecanoyl, n-C16:0) [cytosol] -> ADP [cytosol] + H+ [cytosol] + Phosphate [cytosol] + Phosphatidylglycerol (dihexadecanoyl, n-C16:0) [periplasm] | several | - | WP_075172203.1 or WP_083610062.1 | -
PG161abcpp: Phosphatidylglycerol transport via ABC system (n-C16:1, periplasm) | ATP [cytosol] + H2O [cytosol] + Phosphatidylglycerol (dihexadec-9-enoyl, n-C16:1) [cytosol] -> ADP [cytosol] + H+ [cytosol] + Phosphate [cytosol] + Phosphatidylglycerol (dihexadec-9-enoyl, n-C16:1) [periplasm] | several | - | WP_075172203.1 or WP_083610062.1 | -
PG180abcpp: Phosphatidylglycerol transport via ABC system (n-C18:0, periplasm) | ATP [cytosol] + H2O [cytosol] + Phosphatidylglycerol (dioctadecanoyl, n-C18:0) [cytosol] -> ADP [cytosol] + H+ [cytosol] + Phosphate [cytosol] + Phosphatidylglycerol (dioctadecanoyl, n-C18:0) [periplasm] | several | - | WP_075172203.1 or WP_083610062.1 | -
PG181abcpp: Phosphatidylglycerol transport via ABC system (n-C18:1, periplasm) | ATP [cytosol] + H2O [cytosol] + Phosphatidylglycerol (dioctadec-11-enoyl, n-C18:1) [cytosol] -> ADP [cytosol] + H+ [cytosol] + Phosphate [cytosol] + Phosphatidylglycerol (dioctadec-11-enoyl, n-C18:1) [periplasm] | several | - | WP_075172203.1 or WP_083610062.1 | -
PGP120abcpp: Phosphatidylglycerophosphate transport via ABC system (n-C12:0, periplasm) | ATP [cytosol] + H2O [cytosol] + Phosphatidylglycerophosphate (didodecanoyl, n-C12:0) [cytosol] -> ADP [cytosol] + H+ [cytosol] + Phosphate [cytosol] + Phosphatidylglycerophosphate (didodecanoyl, n-C12:0) [periplasm] | several | - | WP_075172203.1 or WP_075173369.1 or WP_083610062.1 | -
PGP140abcpp: Phosphatidylglycerophosphate transport via ABC system (n-C14:0, periplasm) | ATP [cytosol] + H2O [cytosol] + Phosphatidylglycerophosphate (ditetradecanoyl, n-C14:0) [cytosol] -> ADP [cytosol] + H+ [cytosol] + Phosphate [cytosol] + Phosphatidylglycerophosphate (ditetradecanoyl, n-C14:0) [periplasm] | several | - | WP_075172203.1 or WP_083610062.1 | -
PGP141abcpp: Phosphatidylglycerophosphate transport via ABC system (n-C14:1, periplasm) | ATP [cytosol] + H2O [cytosol] + Phosphatidylglycerophosphate (ditetradec-7-enoyl, n-C14:1) [cytosol] -> ADP [cytosol] + H+ [cytosol] + Phosphate [cytosol] + Phosphatidylglycerophosphate (ditetradec-7-enoyl, n-C14:1) [periplasm] | several | - | WP_075172203.1 or WP_083610062.1 | -
PGP160abcpp: Phosphatidylglycerophosphate transport via ABC system (n-C16:0, periplasm) | ATP [cytosol] + H2O [cytosol] + Phosphatidylglycerophosphate (dihexadecanoyl, n-C16:0) [cytosol] -> ADP [cytosol] + H+ [cytosol] + Phosphate [cytosol] + Phosphatidylglycerophosphate (dihexadecanoyl, n-C16:0) [periplasm] | several | - | WP_075172203.1 or WP_075173369.1 or WP_083610062.1 | -
PGP161abcpp: Phosphatidylglycerophosphate transport via ABC system (n-C16:1, periplasm) | ATP [cytosol] + H2O [cytosol] + Phosphatidylglycerophosphate (dihexadec-9-enoyl, n-C16:1) [cytosol] -> ADP [cytosol] + H+ [cytosol] + Phosphate [cytosol] + Phosphatidylglycerophosphate (dihexadec-9-enoyl, n-C16:1) [periplasm] | several | - | WP_075172203.1 or WP_075173369.1 or WP_083610062.1 | -
PGP180abcpp: Phosphatidylglycerophosphate transport via ABC system (n-C18:0, periplasm) | ATP [cytosol] + H2O [cytosol] + Phosphatidylglycerophosphate (dioctadecanoyl, n-C18:0) [cytosol] -> ADP [cytosol] + H+ [cytosol] + Phosphate [cytosol] + Phosphatidylglycerophosphate (dioctadecanoyl, n-C18:0) [periplasm] | several | - | WP_075172203.1 or WP_075173369.1 or WP_083610062.1 | -
PGP181abcpp: Phosphatidylglycerophosphate transport via ABC system (n-C18:1, periplasm) | ATP [cytosol] + H2O [cytosol] + Phosphatidylglycerophosphate (dioctadec-11-enoyl, n-C18:1) [cytosol] -> ADP [cytosol] + H+ [cytosol] + Phosphate [cytosol] + Phosphatidylglycerophosphate (dioctadec-11-enoyl, n-C18:1) [periplasm] | several | - | WP_075172203.1 or WP_075173369.1 or WP_083610062.1 | -
PPAt2pp: H+/Propionate symporter (periplasm) | H+ [periplasm] + Propionate (n-C3:0) [periplasm] -> H+ [cytosol] + Propionate (n-C3:0) [cytosol] | several | - | FLM49_RS03310 | -
PPAt4pp: Na+/Propionate symporter (periplasm) | Sodium [periplasm] + Propionate (n-C3:0) [periplasm] -> Sodium [cytosol] + Propionate (n-C3:0) [cytosol] | several | - | WP_075171087.1 or FLM49_RS03310 | -
PPPNt2rpp: 3-phenylpropionate transport via proton symport, reversible (periplasm) | H+ [periplasm] + Phenylpropanoate [periplasm] <-> H+ [cytosol] + Phenylpropanoate [cytosol] | several | - | WP_083609964.1 | -
PROabcpp: L-proline transport via ABC system (periplasm) | ATP [cytosol] + H2O [cytosol] + L-Proline [periplasm] -> ADP [cytosol] + H+ [cytosol] + Phosphate [cytosol] + L-Proline [cytosol] | several | - | (WP_075173195.1 and WP_075173298.1 and WP_075173591.1) or (FLM49_RS06285 and FLM49_RS06290 and WP_075171777.1 and FLM49_RS06300) | -
PROt2rpp: L-proline reversible transport via proton symport (periplasm) | H+ [periplasm] + L-Proline [periplasm] <-> H+ [cytosol] + L-Proline [cytosol] | several | - | - | -
PROGLYabcpp: L-Prolinylglycine (Pro-Gly) transport via ABC system (periplasm) | ATP [cytosol] + H2O [cytosol] + L-Prolinylglycine [periplasm] -> ADP [cytosol] + H+ [cytosol] + Phosphate [cytosol] + L-Prolinylglycine [cytosol] | several | - | (FLM49_RS12180 and WP_075172795.1 and FLM49_RS12190 and WP_075172797.1 and FLM49_RS12175) or (FLM49_RS12180 and WP_075172795.1 and FLM49_RS12190 and WP_075173229.1 and FLM49_RS12175) | -
PROt4pp: Na+/Proline-L symporter (periplasm) | Sodium [periplasm] + L-Proline [periplasm] -> Sodium [cytosol] + L-Proline [cytosol] | several | - | WP_075171087.1 | -
PTRCabcpp: Putrescine transport via ABC system (periplasm) | ATP [cytosol] + H2O [cytosol] + Putrescine [periplasm] -> ADP [cytosol] + H+ [cytosol] + Phosphate [cytosol] + Putrescine [cytosol] | several | 3.6.3.31 | WP_075171666.1 or (WP_075171152.1 and WP_075171153.1 and FLM49_RS02650 and FLM49_RS03015) or (WP_075171152.1 and FLM49_RS02650 and FLM49_RS03015 and WP_083609897.1) or (WP_075171153.1 and FLM49_RS02650 and FLM49_RS03015 and WP_083609896.1) or (WP_075171153.1 and WP_075171213.1 and WP_075171217.1 and WP_083609896.1) or (FLM49_RS02650 and FLM49_RS03015 and WP_083609896.1 and WP_083609897.1) | -
PYRt2rpp: Pyruvate reversible transport via proton symport (periplasm) | H+ [periplasm] + Pyruvate [periplasm] <-> H+ [cytosol] + Pyruvate [cytosol] | several | - | FLM49_RS03310 | -
PYRt4pp: Pyruvate transport via sodium symport | Sodium [periplasm] + Pyruvate [periplasm] -> Sodium [cytosol] + Pyruvate [cytosol] | several | - | FLM49_RS03310 | -
RIBabcpp: D-ribose transport via ABC system (periplasm) | ATP [cytosol] + H2O [cytosol] + D-Ribose [periplasm] -> ADP [cytosol] + H+ [cytosol] + Phosphate [cytosol] + D-Ribose [cytosol] | several | 3.6.3.17 | WP_075173979.1 or (WP_075173514.1 and FLM49_RS17730 and WP_075173979.1) | -
SALCHS4abcpp: Salmochelin S4 transport via ABC system periplasm | ATP [cytosol] + H2O [cytosol] + Salmochelin-S4 [cytosol] -> ADP [cytosol] + H+ [cytosol] + Phosphate [cytosol] + Salmochelin-S4 [periplasm] | several | - | WP_075172756.1 | -
TAURabcpp: Taurine transport via ABC system (periplasm) | ATP [cytosol] + H2O [cytosol] + Taurine [periplasm] -> ADP [cytosol] + H+ [cytosol] + Phosphate [cytosol] + Taurine [cytosol] | several | 3.6.3.36 | (FLM49_RS16220 and tauA and FLM49_RS17500) or (tauA and FLM49_RS17500 and WP_075174119.1) | -
THRabcpp: L-threonine transport via ABC system (periplasm) | ATP [cytosol] + H2O [cytosol] + L-Threonine [periplasm] -> ADP [cytosol] + H+ [cytosol] + Phosphate [cytosol] + L-Threonine [cytosol] | several | - | FLM49_RS14370 and livG and WP_075173715.1 and WP_075173716.1 and WP_075173717.1 | -
TOLt2pp: Toluene transport in via proton symport | H+ [periplasm] + Toluene [periplasm] -> H+ [cytosol] + Toluene [cytosol] | several | - | - | -
URAt2pp: Uracil transport in via proton symport (periplasm) | H+ [periplasm] + Uracil [periplasm] -> H+ [cytosol] + Uracil [cytosol] | several | - | WP_075172985.1 | -
UREAtpp: Urea transport via facilitate diffusion (periplasm) | Urea [periplasm] <-> Urea [cytosol] | several | - | - | -
VALabcpp: L-valine transport via ABC system (periplasm) | ATP [cytosol] + H2O [cytosol] + L-Valine [periplasm] -> ADP [cytosol] + H+ [cytosol] + Phosphate [cytosol] + L-Valine [cytosol] | several | - | (FLM49_RS06285 and FLM49_RS06290 and WP_075171777.1 and FLM49_RS06300) or (FLM49_RS14370 and livG and WP_075173715.1 and WP_075173716.1 and WP_075173717.1) | -
VANKpp: Vanillateproton symport transport | H+ [periplasm] + Vanillate [periplasm] <-> H+ [cytosol] + Vanillate [cytosol] | several | - | - | -
ARBt2rpp: L-arabinose transport via proton symport (periplasm) | L-Arabinose [periplasm] + H+ [periplasm] <-> L-Arabinose [cytosol] + H+ [cytosol] | several | - | - | -
ARBt3ipp: L-arabinose transport via proton antiport (periplasm) | L-Arabinose [cytosol] + H+ [periplasm] -> H+ [cytosol] + L-Arabinose [periplasm] | several | - | WP_075172880.1 | -
ARGabcpp: L-arginine transport via ABC system (periplasm) | ATP [cytosol] + H2O [cytosol] + L-Arginine [periplasm] -> ADP [cytosol] + L-Arginine [cytosol] + H+ [cytosol] + Phosphate [cytosol] | several | 3.6.3.21 | (WP_075171680.1 and FLM49_RS05740) or (FLM49_RS06285 and FLM49_RS06290 and WP_075171777.1 and FLM49_RS06300) | -
ARGt3pp: L-arginine transport out via proton antiport (cytoplasm to periplasm) | L-Arginine [cytosol] + H+ [periplasm] -> H+ [cytosol] + L-Arginine [periplasm] | several | - | FLM49_RS13205 | -
CYSabc2pp: L-cysteine export via ABC system (cytoplasm to periplasm) | ATP [cytosol] + L-Cysteine [cytosol] + H2O [cytosol] -> ADP [cytosol] + H+ [cytosol] + Phosphate [cytosol] + L-Cysteine [periplasm] | several | 3.6.3.21 | (WP_075172096.1 and WP_075172097.1) or (WP_075172096.1 and WP_075172756.1) | -
CYSabcpp: L-cysteine uptake via ABC system (periplasm) | ATP [cytosol] + H2O [cytosol] + L-Cysteine [periplasm] -> ADP [cytosol] + L-Cysteine [cytosol] + H+ [cytosol] + Phosphate [cytosol] | several | 3.6.3.21 | - | -
CYStpp: L-cysteine export via facilitated transport | L-Cysteine [cytosol] -> L-Cysteine [periplasm] | several | - | WP_075172583.1 or WP_083610074.1 | -
DARBt2rpp: D-arabinose transport via proton symport (periplasm) | H+ [periplasm] + D Arabinose [periplasm] -> H+ [cytosol] + D Arabinose [cytosol] | several | - | FLM49_RS13725 | -
DARBt3ipp: D-arabinose transport via proton antiport (periplasm) | H+ [periplasm] + D Arabinose [cytosol] -> H+ [cytosol] + D Arabinose [periplasm] | several | - | WP_075172880.1 or WP_075173017.1 | -
INDOLEt2pp: Indole transport via proton symport, irreversible (periplasm) | H+ [cytosol] + Indole [cytosol] -> H+ [periplasm] + Indole [periplasm] | several | - | WP_075173305.1 or (WP_075173304.1 and WP_075173305.1) or (WP_075171787.1 and WP_075173304.1 and WP_075173305.1) | -
INDOLEt2rpp: Indole transport via proton symport, reversible (periplasm) | H+ [periplasm] + Indole [periplasm] <-> H+ [cytosol] + Indole [cytosol] | several | - | - | -
LYSabcpp: L-lysine transport via ABC system (periplasm) | ATP [cytosol] + H2O [cytosol] + L-Lysine [periplasm] -> ADP [cytosol] + H+ [cytosol] + L-Lysine [cytosol] + Phosphate [cytosol] | several | 3.6.3.21 | (WP_075171680.1 and FLM49_RS05740) or (FLM49_RS15560 and FLM49_RS15565 and WP_075173120.1 and FLM49_RS15575) | -
LYSt3pp: L-lysine transport out via proton antiport (cytoplasm to periplasm) | L-Lysine [cytosol] + H+ [periplasm] -> H+ [cytosol] + L-Lysine [periplasm] | several | - | FLM49_RS13205 | -
MELIBt2pp: Melibiose transport in via symport (periplasm) | H+ [periplasm] + Melibiose [periplasm] -> H+ [cytosol] + Melibiose [cytosol] | several | - | - | -
MELIBt3ipp: Melibiose transport in via antiport (periplasm) | Melibiose [cytosol] + H+ [periplasm] -> H+ [cytosol] + Melibiose [periplasm] | several | - | WP_075172880.1 | -

Genes: FLM49_RS03310, WP_075173318.1, WP_075172873.1, WP_075172583.1, WP_083610074.1, FLM49_RS12180, WP_075172795.1, FLM49_RS12190, WP_075172797.1, FLM49_RS12175, WP_075173229.1, WP_075171806.1, WP_075172880.1, WP_075171680.1, FLM49_RS05740, FLM49_RS06285, FLM49_RS06290, WP_075171777.1, FLM49_RS06300, FLM49_RS13205, WP_075173639.1, WP_075174035.1, FLM49_RS16220, tauA, FLM49_RS17500, WP_075174119.1, WP_075172153.1, WP_075172096.1, WP_075172097.1, WP_075172756.1, FLM49_RS13725, WP_075173017.1, WP_075171377.1, ychF, WP_075171929.1, WP_075172460.1, FLM49_RS10305, FLM49_RS10310, WP_075173514.1, FLM49_RS17730, WP_075173979.1, WP_075173280.1, FLM49_RS16520, WP_075173282.1, FLM49_RS16530, WP_075173195.1, WP_075173298.1, WP_075173591.1, WP_083610062.1, WP_075173990.1, FLM49_RS14370, livG, WP_075173715.1, WP_075173716.1, WP_075173717.1, WP_075173305.1, WP_075173304.1, WP_075171787.1, FLM49_RS15560, FLM49_RS15565, WP_075173120.1, FLM49_RS15575, FLM49_RS06795, WP_075172203.1, WP_075173369.1, WP_075171087.1, WP_083609964.1, WP_075171666.1, WP_075171152.1, WP_075171153.1, FLM49_RS02650, FLM49_RS03015, WP_083609897.1, WP_083609896.1, WP_075171213.1, WP_075171217.1, WP_075172985.1